IMP biosynthesis via de novo pathway in Blastochloris sulfoviridis

Class: Purine metabolism. Proteins placed by automatic annotation (unreviewed entries).

Sub-pathway: IMP from 5-formamido-1-(5-phospho-D-ribosyl)imidazole-4-carboxamide
Step 1 of 1: IMP cyclohydrolase (EC 3.5.4.10); phosphoribosylaminoimidazolecarboxamide formyltransferase (EC 2.1.2.3). Genes: purH (F1193_01345, A0A5M6I583)
  IMP + H2O = 5-formamido-1-(5-phospho-D-ribosyl)imidazole-4-carboxamide [RHEA:18445]
  (6R)-10-formyltetrahydrofolate + 5-amino-1-(5-phospho-beta-D-ribosyl)imidazole-4-carboxamide = 5-formamido-1-(5-phospho-D-ribosyl)imidazole-4-carboxamide + (6S)-5,6,7,8-tetrahydrofolate [RHEA:22192]

Sub-pathway: N(1)-(5-phospho-D-ribosyl)glycinamide from 5-phospho-alpha-D-ribose 1-diphosphate
Step 1 of 2: amidophosphoribosyltransferase (EC 2.4.2.14). Genes: purF (F1193_08380, A0A5M6I170)
  5-phospho-beta-D-ribosylamine + L-glutamate + diphosphate = 5-phospho-alpha-D-ribose 1-diphosphate + L-glutamine + H2O [RHEA:14905]
Step 2 of 2: phosphoribosylamine--glycine ligase (EC 6.3.4.13). Genes: purD (F1193_12525, A0A5M6HTV8)
  5-phospho-beta-D-ribosylamine + glycine + ATP = N(1)-(5-phospho-beta-D-ribosyl)glycinamide + ADP + phosphate + H(+) [RHEA:17453]

Sub-pathway: N(2)-formyl-N(1)-(5-phospho-D-ribosyl)glycinamide from N(1)-(5-phospho-D-ribosyl)glycinamide (10-formyl THF route)
Step 1 of 1: phosphoribosylglycinamide formyltransferase 1 (EC 2.1.2.2). Genes: purN (F1193_09445, A0A5M6I1M9)
  N(1)-(5-phospho-beta-D-ribosyl)glycinamide + (6R)-10-formyltetrahydrofolate = N(2)-formyl-N(1)-(5-phospho-beta-D-ribosyl)glycinamide + (6S)-5,6,7,8-tetrahydrofolate + H(+) [RHEA:15053]

Sub-pathway: N(2)-formyl-N(1)-(5-phospho-D-ribosyl)glycinamide from N(1)-(5-phospho-D-ribosyl)glycinamide (formate route)
Step 1 of 1: phosphoribosylglycinamide formyltransferase 2 (EC 6.3.1.21). Genes: purT (F1193_10155, A0A5M6HZY4)
  N(1)-(5-phospho-beta-D-ribosyl)glycinamide + formate + ATP = N(2)-formyl-N(1)-(5-phospho-beta-D-ribosyl)glycinamide + ADP + phosphate + H(+) [RHEA:24829]

Sub-pathway: 5-amino-1-(5-phospho-D-ribosyl)imidazole from N(2)-formyl-N(1)-(5-phospho-D-ribosyl)glycinamide
Step 1 of 2: phosphoribosylformylglycinamidine synthase (EC 6.3.5.3). Genes: purL (F1193_04410, A0A5M6I3J3), purS (F1193_04395, A0A5M6I4K4)
  N(2)-formyl-N(1)-(5-phospho-beta-D-ribosyl)glycinamide + L-glutamine + ATP + H2O = 2-formamido-N(1)-(5-O-phospho-beta-D-ribosyl)acetamidine + L-glutamate + ADP + phosphate + H(+) [RHEA:17129]
Step 1 of 2: phosphoribosylformylglycinamidine synthase (EC 6.3.5.3); glutaminase (EC 3.5.1.2). Genes: purQ (F1193_04400, A0A5M6I3E4)
  N(2)-formyl-N(1)-(5-phospho-beta-D-ribosyl)glycinamide + L-glutamine + ATP + H2O = 2-formamido-N(1)-(5-O-phospho-beta-D-ribosyl)acetamidine + L-glutamate + ADP + phosphate + H(+) [RHEA:17129]
  L-glutamine + H2O = L-glutamate + NH4(+) [RHEA:15889]
Step 2 of 2: phosphoribosylformylglycinamidine cyclo-ligase (EC 6.3.3.1). Genes: purM (F1193_09440, A0A5M6I1I2)
  2-formamido-N(1)-(5-O-phospho-beta-D-ribosyl)acetamidine + ATP = 5-amino-1-(5-phospho-beta-D-ribosyl)imidazole + ADP + phosphate + H(+) [RHEA:23032]

Sub-pathway: 5-amino-1-(5-phospho-D-ribosyl)imidazole-4-carboxylate from 5-amino-1-(5-phospho-D-ribosyl)imidazole (N5-CAIR route)
Step 1 of 2: 5-(carboxyamino)imidazole ribonucleotide synthase (EC 6.3.4.18). Genes: purK (F1193_15625, A0A5M6HKV7)
  5-amino-1-(5-phospho-beta-D-ribosyl)imidazole + hydrogencarbonate + ATP = 5-carboxyamino-1-(5-phospho-D-ribosyl)imidazole + ADP + phosphate + 2 H(+) [RHEA:19317]
Step 2 of 2: 5-(carboxyamino)imidazole ribonucleotide mutase (EC 5.4.99.18). Genes: purE (F1193_15630, A0A5M6HL32)
  5-carboxyamino-1-(5-phospho-D-ribosyl)imidazole + H(+) = 5-amino-1-(5-phospho-D-ribosyl)imidazole-4-carboxylate [RHEA:13193]

Sub-pathway: 5-amino-1-(5-phospho-D-ribosyl)imidazole-4-carboxamide from 5-amino-1-(5-phospho-D-ribosyl)imidazole-4-carboxylate
Step 1 of 2: phosphoribosylaminoimidazolesuccinocarboxamide synthase (EC 6.3.2.6). Genes: purC (F1193_04390, A0A5M6I4M3)
  5-amino-1-(5-phospho-D-ribosyl)imidazole-4-carboxylate + L-aspartate + ATP = (2S)-2-[5-amino-1-(5-phospho-beta-D-ribosyl)imidazole-4-carboxamido]succinate + ADP + phosphate + 2 H(+) [RHEA:22628]
Step 2 of 2: adenylosuccinate lyase (EC 4.3.2.2). Genes: F1193_04380 (A0A5M6I3D8)
  (2S)-2-[5-amino-1-(5-phospho-beta-D-ribosyl)imidazole-4-carboxamido]succinate = 5-amino-1-(5-phospho-beta-D-ribosyl)imidazole-4-carboxamide + fumarate [RHEA:23920]
  N(6)-(1,2-dicarboxyethyl)-AMP = fumarate + AMP [RHEA:16853]

Sub-pathway: formate from 10-formyl-5,6,7,8-tetrahydrofolate
Step 1 of 1: formyltetrahydrofolate deformylase (EC 3.5.1.10). Genes: purU (F1193_06710, A0A5M6I3D2)
  (6R)-10-formyltetrahydrofolate + H2O = (6S)-5,6,7,8-tetrahydrofolate + formate + H(+) [RHEA:19833]
